Fatty acids biosynthesis in Novosphingobium resinovorum SA1

Genome GCF_001742225.1 (Alphaproteobacteria); 15 of 15 orthologous groups present.

- AccA, Acetyl-CoA carboxylase alpha subunit (COG0825; EC 6.4.1.2): BES08_RS00755 (WP_069707423.1, 315 aa)
  hydrogencarbonate + acetyl-CoA + ATP = malonyl-CoA + ADP + phosphate + H(+)
- AccB, Biotin carboxyl carrier protein (COG0511): BES08_RS00765 (WP_069707424.1, 153 aa), BES08_RS23045 (WP_036530117.1, 166 aa), BES08_RS23090 (WP_008828884.1, 131 aa), BES08_RS24665 (WP_036526580.1, 478 aa)
- AccC, Biotin carboxylase (COG0439; EC 6.3.4.14): BES08_RS00760 (WP_008832224.1, 450 aa)
  N(6)-biotinyl-L-lysyl-[protein] + hydrogencarbonate + ATP = N(6)-carboxybiotinyl-L-lysyl-[protein] + ADP + phosphate + H(+)
- AccD, Acetyl-CoA carboxylase beta subunit (COG0777; EC 6.4.1.2): BES08_RS00770 (WP_008832222.1, 282 aa)
  hydrogencarbonate + acetyl-CoA + ATP = malonyl-CoA + ADP + phosphate + H(+)
- FabD, Malonyl CoA-acyl carrier protein transacylase (COG0331; EC 2.3.1.39): BES08_RS01860 (WP_036523317.1, 311 aa)
  holo-[ACP] + malonyl-CoA = malonyl-[ACP] + CoA
- FabH, 3-oxoacyl-[acyl-carrier-protein] synthase III (COG0332; EC 2.3.1.41;EC 2.3.1.180): BES08_RS05185 (WP_008829422.1, 323 aa)
  a fatty acyl-[ACP] + malonyl-[ACP] + H(+) = a 3-oxoacyl-[ACP] + holo-[ACP] + CO2; malonyl-[ACP] + acetyl-CoA + H(+) = 3-oxobutanoyl-[ACP] + CO2 + CoA
- FabG, 3-oxoacyl-[acyl-carrier-protein] reductase (COG1028; EC 1.1.1.100): BES08_RS00060 (WP_069707332.1, 249 aa), BES08_RS00095 (WP_008828601.1, 250 aa), BES08_RS00210 (WP_069707350.1, 294 aa), BES08_RS00380 (WP_069707376.1, 261 aa), BES08_RS00385 (WP_069707377.1, 251 aa), BES08_RS00795 (WP_036522505.1, 269 aa), BES08_RS00975 (WP_069707450.1, 246 aa), BES08_RS01435 (WP_069709109.1, 258 aa), BES08_RS01480 (WP_231958127.1, 146 aa), BES08_RS01490 (WP_036522578.1, 250 aa), BES08_RS01600 (WP_069707519.1, 228 aa), BES08_RS01630 (WP_008830437.1, 252 aa), BES08_RS01865 (WP_008830968.1, 254 aa), BES08_RS02280 (WP_069707598.1, 226 aa), BES08_RS02510 (WP_069707626.1, 259 aa), BES08_RS02555 (WP_069707633.1, 241 aa), BES08_RS02690 (WP_069707648.1, 285 aa), BES08_RS02735 (WP_069707655.1, 263 aa), BES08_RS02750 (WP_069707658.1, 261 aa), BES08_RS02755 (WP_008831677.1, 267 aa), BES08_RS03595 (WP_008828695.1, 276 aa), BES08_RS04100 (WP_008832703.1, 248 aa), BES08_RS05030 (WP_231958173.1, 254 aa), BES08_RS05450 (WP_036524332.1, 270 aa), BES08_RS05475 (WP_036524877.1, 304 aa), BES08_RS07765 (WP_069708015.1, 236 aa), BES08_RS08160 (WP_069709195.1, 264 aa), BES08_RS08305 (WP_036523705.1, 261 aa), BES08_RS08770 (WP_069708118.1, 248 aa), BES08_RS08955 (WP_069708142.1, 245 aa), BES08_RS10525 (WP_008831320.1, 268 aa), BES08_RS11220 (WP_069708322.1, 259 aa), BES08_RS11405 (WP_036526899.1, 308 aa), BES08_RS12050 (WP_069708431.1, 306 aa), BES08_RS12415 (WP_069708476.1, 271 aa), BES08_RS12625 (WP_069708510.1, 249 aa), BES08_RS13215 (WP_008831527.1, 240 aa), BES08_RS14195 (WP_069708684.1, 258 aa), BES08_RS15215 (WP_069708813.1, 252 aa), BES08_RS15265 (WP_069708820.1, 263 aa), BES08_RS18120 (WP_036529658.1, 271 aa), BES08_RS18175 (WP_036529699.1, 251 aa), BES08_RS18200 (WP_036529635.1, 252 aa), BES08_RS18205 (WP_036529691.1, 250 aa), BES08_RS18255 (WP_036529619.1, 254 aa), BES08_RS18265 (WP_036529617.1, 251 aa), BES08_RS18310 (WP_036525287.1, 252 aa), BES08_RS18325 (WP_036525281.1, 296 aa), BES08_RS18360 (WP_036525268.1, 304 aa), BES08_RS18495 (WP_036525234.1, 251 aa), BES08_RS18555 (WP_036525227.1, 248 aa), BES08_RS18630 (WP_069709352.1, 247 aa), BES08_RS18675 (WP_036525200.1, 250 aa), BES08_RS18915 (WP_008828985.1, 254 aa), BES08_RS19580 (WP_197524504.1, 260 aa), BES08_RS19665 (WP_008831894.1, 238 aa), BES08_RS19680 (WP_008828682.1, 254 aa), BES08_RS19945 (WP_008830231.1, 272 aa), BES08_RS20000 (WP_008830242.1, 244 aa), BES08_RS20060 (WP_036528550.1, 268 aa), BES08_RS20065 (WP_036528551.1, 253 aa), BES08_RS20245 (WP_231958292.1, 262 aa), BES08_RS21310 (WP_008831509.1, 258 aa), BES08_RS21585 (WP_036528184.1, 297 aa), BES08_RS22055 (WP_036527041.1, 274 aa), BES08_RS22190 (WP_036527002.1, 252 aa), BES08_RS22220 (WP_051586935.1, 224 aa), BES08_RS22460 (WP_036529053.1, 244 aa), BES08_RS22650 (WP_036530324.1, 298 aa), BES08_RS22660 (WP_036530329.1, 237 aa), BES08_RS22985 (WP_036528400.1, 265 aa), BES08_RS23000 (WP_036528340.1, 253 aa), BES08_RS23220 (WP_069709479.1, 251 aa), BES08_RS23635 (WP_036529815.1, 708 aa), BES08_RS24625 (WP_008830388.1, 252 aa), BES08_RS24630 (WP_008830389.1, 306 aa), BES08_RS24645 (WP_008830392.1, 253 aa), BES08_RS24690 (WP_036526574.1, 273 aa), BES08_RS24795 (WP_036526552.1, 265 aa), BES08_RS24810 (WP_036526549.1, 259 aa), BES08_RS24815 (WP_036526547.1, 273 aa), BES08_RS24820 (WP_036526546.1, 259 aa), BES08_RS24860 (WP_036526533.1, 259 aa), BES08_RS24865 (WP_036526532.1, 253 aa), BES08_RS25025 (WP_069709604.1, 260 aa), BES08_RS25100 (WP_069709617.1, 253 aa), BES08_RS25125 (WP_069709622.1, 264 aa), BES08_RS25190 (WP_069709633.1, 251 aa), BES08_RS25195 (WP_069709634.1, 246 aa), BES08_RS25210 (WP_069709636.1, 250 aa), BES08_RS25260 (WP_069709644.1, 236 aa), BES08_RS25405 (WP_069709664.1, 262 aa), BES08_RS25415 (WP_069709666.1, 247 aa), BES08_RS25435 (WP_069709668.1, 242 aa), BES08_RS25445 (WP_069709669.1, 246 aa), BES08_RS25455 (WP_069709670.1, 246 aa), BES08_RS25980 (WP_069709742.1, 250 aa), BES08_RS26010 (WP_069709746.1, 297 aa), BES08_RS26420 (WP_069709795.1, 266 aa), BES08_RS26470 (WP_069709804.1, 278 aa), BES08_RS26530 (WP_069709815.1, 270 aa), BES08_RS26585 (WP_069709822.1, 251 aa), BES08_RS26615 (WP_069709828.1, 258 aa), BES08_RS26640 (WP_069709831.1, 260 aa), BES08_RS26675 (WP_069709837.1, 258 aa), BES08_RS26775 (WP_069709854.1, 261 aa), BES08_RS26865 (WP_069710207.1, 268 aa), BES08_RS26910 (WP_069709877.1, 250 aa), BES08_RS26915 (WP_069709878.1, 258 aa), BES08_RS26980 (WP_069709889.1, 248 aa), BES08_RS27045 (WP_069709900.1, 280 aa), BES08_RS27110 (WP_069709911.1, 259 aa), BES08_RS27120 (WP_069709913.1, 272 aa), BES08_RS27130 (WP_069709915.1, 253 aa), BES08_RS27225 (WP_069709931.1, 242 aa), BES08_RS27255 (WP_069710216.1, 250 aa), BES08_RS27300 (WP_069709941.1, 225 aa), BES08_RS27805 (WP_008827833.1, 297 aa), BES08_RS27815 (WP_008827831.1, 265 aa), BES08_RS27930 (WP_008832342.1, 252 aa), BES08_RS28340 (WP_008829278.1, 260 aa), BES08_RS28715 (WP_069710083.1, 248 aa), BES08_RS30480 (WP_069710336.1, 267 aa), BES08_RS31285 (WP_007686172.1, 268 aa)
  a (3R)-hydroxyacyl-[ACP] + NADP(+) = a 3-oxoacyl-[ACP] + NADPH + H(+)
- FabA, 3-hydroxymyristoyl/3-hydroxydecanoyl-[acyl carrier protein] dehydratase (COG0764; EC 4.2.1.59): BES08_RS01265 (WP_069707480.1, 150 aa)
  a (3R)-hydroxyacyl-[ACP] = a (2E)-enoyl-[ACP] + H2O
- FabI, Enoyl-[acyl-carrier-protein] reductase (COG0623; EC 1.3.1.9): BES08_RS13905 (WP_036525594.1, 267 aa), BES08_RS27180 (WP_069709922.1, 259 aa), BES08_RS30920 (WP_017503207.1, 257 aa)
  a 2,3-saturated acyl-[ACP] + NAD(+) = a (2E)-enoyl-[ACP] + NADH + H(+)
- FabB, 3-oxoacyl-[acyl-carrier-protein] synthase (COG0304; EC 2.3.1.41): BES08_RS07380 (WP_008833263.1, 419 aa), BES08_RS19060 (WP_081798979.1, 401 aa)
  a fatty acyl-[ACP] + malonyl-[ACP] + H(+) = a 3-oxoacyl-[ACP] + holo-[ACP] + CO2
- PaaJ, Acetyl-CoA acetyltransferase (COG0183; EC 2.3.1.9): BES08_RS00545 (WP_008832266.1, 378 aa), BES08_RS00880 (WP_069707438.1, 387 aa), BES08_RS01460 (WP_069707504.1, 387 aa), BES08_RS02155 (WP_069707580.1, 397 aa), BES08_RS03060 (WP_008833065.1, 397 aa), BES08_RS04840 (WP_008833357.1, 417 aa), BES08_RS08850 (WP_069708127.1, 394 aa), BES08_RS18335 (WP_036525277.1, 399 aa), BES08_RS20335 (WP_051587260.1, 409 aa), BES08_RS23020 (WP_036528336.1, 386 aa), BES08_RS23065 (WP_036530131.1, 407 aa), BES08_RS23415 (WP_036529102.1, 390 aa), BES08_RS24510 (WP_008831923.1, 402 aa), BES08_RS24715 (WP_008833078.1, 383 aa), BES08_RS25170 (WP_069709629.1, 391 aa), BES08_RS25235 (WP_069709640.1, 387 aa), BES08_RS26650 (WP_069709833.1, 400 aa), BES08_RS27070 (WP_069709904.1, 396 aa), BES08_RS27115 (WP_069709912.1, 391 aa), BES08_RS31070 (WP_004206969.1, 378 aa)
  2 acetyl-CoA = acetoacetyl-CoA + CoA
- FadB, 3-hydroxyacyl-CoA dehydrogenase (COG1250; EC 1.1.1.35): BES08_RS00550 (WP_069707398.1, 774 aa), BES08_RS13080 (WP_268957449.1, 320 aa), BES08_RS25115 (WP_069709620.1, 685 aa), BES08_RS26655 (WP_197524541.1, 722 aa), BES08_RS30980 (WP_069710379.1, 288 aa), BES08_RS31065 (WP_004206971.1, 783 aa)
  a (3S)-3-hydroxyacyl-CoA + NAD(+) = a 3-oxoacyl-CoA + NADH + H(+)
- CaiD, Enoyl-CoA hydratase/carnithine racemase (COG1024; EC 4.2.1.17;EC 4.2.1.149): BES08_RS00550 (WP_069707398.1, 774 aa), BES08_RS01425 (WP_069707500.1, 260 aa), BES08_RS01515 (WP_069707510.1, 347 aa), BES08_RS01520 (WP_008830415.1, 261 aa), BES08_RS03590 (WP_036523055.1, 267 aa), BES08_RS04040 (WP_036530488.1, 280 aa), BES08_RS04105 (WP_036530533.1, 256 aa), BES08_RS04880 (WP_231958171.1, 374 aa), BES08_RS04900 (WP_008833369.1, 273 aa), BES08_RS05005 (WP_083274582.1, 269 aa), BES08_RS07700 (WP_069708010.1, 253 aa), BES08_RS10660 (WP_069708239.1, 255 aa), BES08_RS10750 (WP_069708249.1, 266 aa), BES08_RS18105 (WP_036529661.1, 266 aa), BES08_RS18285 (WP_162177376.1, 426 aa), BES08_RS18410 (WP_036525255.1, 262 aa), BES08_RS18475 (WP_036525237.1, 263 aa), BES08_RS23015 (WP_051587051.1, 262 aa), BES08_RS23030 (WP_036528332.1, 257 aa), BES08_RS24700 (WP_051586888.1, 256 aa), BES08_RS25115 (WP_069709620.1, 685 aa), BES08_RS25135 (WP_069709624.1, 266 aa), BES08_RS25215 (WP_156799960.1, 277 aa), BES08_RS26655 (WP_197524541.1, 722 aa), BES08_RS27030 (WP_069709897.1, 268 aa), BES08_RS27035 (WP_069709898.1, 263 aa), BES08_RS27085 (WP_069709907.1, 265 aa), BES08_RS27285 (WP_083274863.1, 281 aa), BES08_RS27355 (WP_268957472.1, 231 aa), BES08_RS27360 (WP_069709952.1, 261 aa), BES08_RS31065 (WP_004206971.1, 783 aa)
  (1) a 4-saturated-(3S)-3-hydroxyacyl-CoA = a (3E)-enoyl-CoA + H2O. (2) a (3S)-3-hydroxyacyl-CoA = a (2E)-enoyl-CoA + H2O; (R)-carnitinyl-CoA = crotonobetainyl-CoA + H2O
- CaiA, Acyl-CoA dehydrogenase (COG1960; EC 1.3.99.-): BES08_RS00510 (WP_069709096.1, 584 aa), BES08_RS00555 (WP_069707399.1, 596 aa), BES08_RS00860 (WP_069707435.1, 373 aa), BES08_RS00885 (WP_069707439.1, 402 aa), BES08_RS00910 (WP_069707442.1, 404 aa), BES08_RS01510 (WP_036522582.1, 380 aa), BES08_RS02880 (WP_069707677.1, 385 aa), BES08_RS04895 (WP_008833368.1, 728 aa), BES08_RS04960 (WP_008830323.1, 305 aa), BES08_RS04965 (WP_008830324.1, 381 aa), BES08_RS04975 (WP_008830326.1, 393 aa), BES08_RS04980 (WP_069707739.1, 334 aa), BES08_RS05035 (WP_008830586.1, 434 aa), BES08_RS10675 (WP_008828008.1, 388 aa), BES08_RS18320 (WP_036525283.1, 387 aa), BES08_RS18355 (WP_036525270.1, 392 aa), BES08_RS18600 (WP_036525218.1, 380 aa), BES08_RS20425 (WP_036527817.1, 748 aa), BES08_RS22955 (WP_036528352.1, 382 aa), BES08_RS23005 (WP_197524496.1, 396 aa), BES08_RS23245 (WP_069709484.1, 391 aa), BES08_RS24670 (WP_036526579.1, 387 aa), BES08_RS25145 (WP_231958422.1, 414 aa), BES08_RS25165 (WP_069709628.1, 335 aa), BES08_RS25175 (WP_069709630.1, 392 aa), BES08_RS25230 (WP_069709639.1, 404 aa), BES08_RS26505 (WP_069709810.1, 387 aa), BES08_RS26520 (WP_069709813.1, 408 aa), BES08_RS26610 (WP_069709827.1, 387 aa), BES08_RS26660 (WP_069709834.1, 385 aa), BES08_RS26950 (WP_069709884.1, 451 aa), BES08_RS26975 (WP_069709888.1, 387 aa), BES08_RS27020 (WP_069710211.1, 373 aa), BES08_RS27025 (WP_069709896.1, 405 aa), BES08_RS27055 (WP_069709901.1, 309 aa), BES08_RS27060 (WP_069709902.1, 380 aa), BES08_RS27135 (WP_069709916.1, 395 aa), BES08_RS27325 (WP_231958379.1, 366 aa), BES08_RS28095 (WP_069710011.1, 376 aa), BES08_RS31060 (WP_017503705.1, 596 aa)
- AcpP, Acyl carrier protein (COG0236): BES08_RS07385 (WP_007679564.1, 78 aa), BES08_RS07680 (WP_008829747.1, 78 aa), BES08_RS11560 (WP_008827771.1, 79 aa), BES08_RS19055 (WP_008831589.1, 76 aa)
